Organism: Daucus carota
Source: MapMan bin assignment (PLAZA 5.0)

Genes assigned to this bin (2):
- DCAR_023206
- DCAR_015143

MapMan bin: RNA processing > RNA 3'-end processing > mRNA polyadenylation > Cleavage Stimulatory Factor (CstF) complex > component ESP1
Identifier: 16.3.1.3.4
Parent bin: RNA processing > RNA 3'-end processing > mRNA polyadenylation > Cleavage Stimulatory Factor (CstF) complex
